acquired angioedema
Mus musculus, Rat Genome Database disease ontology annotations

An angioedema that is characterized by an acquired deficiency of (C1-INH) caused by either consumption or inactivation.

Identifier: DOID:0080941
Synonyms: AEACEI; angioedema induced by ACE inhibitors
Parent terms: is a angioedema
Evidence codes: ISO sequence orthology

Genes annotated directly (6):
- Xpnpep2 (X-prolyl aminopeptidase (aminopeptidase P) 2, membrane-bound): ISO from ClinVar PMID:25741868 | susceptibility, ISO from OMIM
- Serping1 (serine (or cysteine) peptidase inhibitor, clade G, member 1): ISO from CTD PMID:23406939
- Kng1 (kininogen 1): ISO from CTD PMID:9734886
- F7 (coagulation factor VII): disease progression, ISO PMID:9129025
- F2 (coagulation factor II): disease progression, ISO PMID:9129025
- F12 (coagulation factor XII (Hageman factor)): disease progression, ISO PMID:9129025
